# KIF17
Organism: Homo sapiens
Evidence: text mining, prediction, high-throughput screens or automatic expansion of pathway diagrams; not curated as such by hand
Identifier: Q9P2E2
Protein name: Kinesin-like protein KIF17

Text-mined or predicted regulation:
- E2F4 (Transcription factor E2F4) regulates transcription of KIF17 [PAZAR, DoRothEA confidence D; PMID 21247883]
- GATA2 (Endothelial transcription factor GATA-2) regulates transcription of KIF17 [ARACNe-GTEx, PAZAR, DoRothEA confidence D; PMID 21808000]
- NFE2L2 (Nuclear factor erythroid 2-related factor 2) induces transcription of KIF17 [ExTRI; PMID 21172391]
- Transcription factors without a cited paper, each regulates transcription of KIF17: ASCL1, CLOCK, KLF13, MNT, NFYA, PRDM14, RFX1, TFAP2A, USF2, ZNF263 [ReMap, DoRothEA confidence D]; CEBPA, CTCF, EGR1, ESR1, FOS, FOXP1, HNF4A, MITF, STAT1, TFAP2C [PAZAR, DoRothEA confidence D]